# DNA damage response > interstrand crosslink (ICL) repair > repair factor (SNM)

Organism: Brassica napus
Source: MapMan bin assignment (PLAZA 5.0)

Genes assigned to this bin (2):
- A06p41820
- C07p35700

Identifier: 14.8.1
Parent bin: DNA damage response > interstrand crosslink (ICL) repair
